A KEGG organism pathway
Organism: Solilutibacter oculi (Prokaryotes > Bacteria > other Gammaproteobacteria > Solilutibacter)
Projected from a reference pathway through KEGG orthologs, so not all of it need apply to this organism.
Only part of this genome's gene assignments is listed here.

[Reactions]
2-Hydroxymuconate semialdehyde => 2-Hydroxymuconate. 2-Hydroxymuconate semialdehyde + NAD+ + H2O <=> 2-Hydroxymuconate + NADH + H+ (R02762, EC 1.2.1.85). Catalysed by aminomuconate-semialdehyde/2-hydroxymuconate-6-semialdehyde dehydrogenase: DCD74_03960.
3-Oxoadipyl-CoA => Succinyl-CoA + Acetyl-CoA. Succinyl-CoA + Acetyl-CoA <=> CoA + 3-Oxoadipyl-CoA (R00829, EC 2.3.1.16). Catalysed by acetyl-CoA acyltransferase: DCD74_04355.
3-Hydroxypimeloyl-CoA => 3-Oxopimeloyl-CoA. 3-Hydroxypimeloyl-CoA + NAD+ <=> 3-Oxopimeloyl-CoA + NADH + H+ (R05305, EC 1.1.1.35). Catalysed by 3-hydroxyacyl-CoA dehydrogenase / enoyl-CoA hydratase / 3-hydroxybutyryl-CoA epimerase: DCD74_02915; 3-hydroxyacyl-CoA dehydrogenase: DCD74_04350.
3-Oxopimeloyl-CoA => Glutaryl-CoA. 3-Oxopimeloyl-CoA + CoA <=> Glutaryl-CoA + Acetyl-CoA (R05586, EC 2.3.1.16). Catalysed by acetyl-CoA acyltransferase: DCD74_04355.
Glutaryl-CoA => Crotonoyl-CoA. Glutaryl-CoA + Electron-transferring flavoprotein <=> Crotonoyl-CoA + Reduced electron-transferring flavoprotein + CO2 (R02488, EC 1.3.8.6). Catalysed by glutaryl-CoA dehydrogenase: DCD74_04700.
Crotonoyl-CoA => (S)-3-Hydroxybutanoyl-CoA. (S)-3-Hydroxybutanoyl-CoA <=> Crotonoyl-CoA + H2O (R03026, EC 4.2.1.17). Catalysed by 3-hydroxyacyl-CoA dehydrogenase / enoyl-CoA hydratase / 3-hydroxybutyryl-CoA epimerase: DCD74_02915.
Acetoacetyl-CoA => Acetyl-CoA. 2 Acetyl-CoA <=> CoA + Acetoacetyl-CoA (R00238, EC 2.3.1.16, 2.3.1.9). Catalysed by acetyl-CoA C-acetyltransferase: DCD74_05125, DCD74_09735; acetyl-CoA acyltransferase: DCD74_04355.

This pathway is Benzoate degradation - Solilutibacter oculi.
KEGG pathway lue00362
Class: Metabolism > Xenobiotics biodegradation and metabolism
